A KEGG organism pathway
Organism: Natrinema pallidum (Prokaryotes > Archaea > Methanobacteriota > Natrinema)
Derived from the reference map by orthology, which does not show that the pathway is active here.

[Reactions]
Taurine => 5-L-Glutamyl-taurine. (5-L-Glutamyl)-peptide + Taurine <=> Peptide + 5-L-Glutamyl-taurine (R01687, EC 2.3.2.2). Catalysed by gamma-glutamyltranspeptidase / glutathione hydrolase: ggt (FGF80_04620).
L-Alanine <=> Pyruvate. L-Alanine + NAD+ + H2O <=> Pyruvate + Ammonia + NADH + H+ (R00396, EC 1.4.1.1). Catalysed by alanine dehydrogenase: FGF80_01270.

Name of this pathway: Taurine and hypotaurine metabolism - Natrinema pallidum
KEGG pathway npl00430
Class: Metabolism > Metabolism of other amino acids
